Organism: Mycobacterium intermedium. Proteins placed by automatic annotation (unreviewed entries).

Member: 2-phospho-L-lactate transferase (EC 2.7.8.28). Genes: fbiA (BST27_00785, A0A1E3SG01)
  enolpyruvoyl-2-diphospho-5'-guanosine + 7,8-didemethyl-8-hydroxy-5-deazariboflavin = dehydro coenzyme F420-0 + GMP + H(+) [RHEA:27510]
Member: phosphoenolpyruvate guanylyltransferase (EC 2.7.7.105). Genes: fbiD (BST27_23185, A0A1E3S6G0)
  phosphoenolpyruvate + GTP + H(+) = enolpyruvoyl-2-diphospho-5'-guanosine + diphosphate [RHEA:30519]
Member: coenzyme F420-0:L-glutamate ligase (EC 6.3.2.31); coenzyme F420-1:gamma-L-glutamate ligase (EC 6.3.2.34); dehydro coenzyme F420 reductase (EC 1.3.8.17). Genes: fbiB (BST27_00780, A0A1E3SFR5)
  oxidized coenzyme F420-0 + GTP + L-glutamate = oxidized coenzyme F420-1 + GDP + phosphate + H(+) [RHEA:30555]
  oxidized coenzyme F420-1 + GTP + L-glutamate = oxidized coenzyme F420-2 + GDP + phosphate + H(+) [RHEA:30523]
  oxidized coenzyme F420-0 + FMN + H(+) = dehydro coenzyme F420-0 + FMNH2 [RHEA:60360]
  oxidized coenzyme F420-(gamma-L-Glu)(n) + GTP + L-glutamate = oxidized coenzyme F420-(gamma-L-Glu)(n+1) + GDP + phosphate + H(+) [RHEA:51236]

Pathway: coenzyme F420 biosynthesis (cofactor biosynthesis) in Mycobacterium intermedium.
